Purine nucleoside salvage in Hymenobacter rigui

Class: Purine metabolism. Proteins placed by automatic annotation (unreviewed entries).

Other members. Genes: EI291_21915 (A0A428K9N5)
